Biotin biosynthesis in Thermolongibacillus altinsuensis

Class: Cofactor biosynthesis. Proteins placed by automatic annotation (unreviewed entries).

Sub-pathway: 7,8-diaminononanoate from 8-amino-7-oxononanoate (SAM route)
Step 1 of 1: adenosylmethionine--8-amino-7-oxononanoate transaminase (EC 2.6.1.62). Genes: bioA (EDD69_101150, A0A4R1QJX1)
  (8S)-8-amino-7-oxononanoate + S-adenosyl-L-methionine = S-adenosyl-4-methylsulfanyl-2-oxobutanoate + (7R,8S)-7,8-diammoniononanoate [RHEA:16861]

Sub-pathway: biotin from 7,8-diaminononanoate
Step 1 of 2: dethiobiotin synthase (EC 6.3.3.3). Genes: bioD (EDD69_101149, A0A4V2QAP2)
  (7R,8S)-7,8-diammoniononanoate + CO2 + ATP = (4R,5S)-dethiobiotin + ADP + phosphate + 3 H(+) [RHEA:15805]
  (7R,8S)-8-amino-7-(carboxyamino)nonanoate + ATP = (4R,5S)-dethiobiotin + ADP + phosphate + H(+) [RHEA:63684]
Step 2 of 2: biotin synthase (EC 2.8.1.6). Genes: bioB (EDD69_10689, A0A4R1QFZ8)
  (4R,5S)-dethiobiotin + (sulfur carrier)-SH + 2 reduced [2Fe-2S]-[ferredoxin] + 2 S-adenosyl-L-methionine = (sulfur carrier)-H + biotin + 2 5'-deoxyadenosine + 2 L-methionine + 2 oxidized [2Fe-2S]-[ferredoxin] [RHEA:22060]

Not placed at a step:
Member: malonyl-[acyl-carrier protein] O-methyltransferase (EC 2.1.1.197). Genes: bioC (EDD69_101250, A0A4V2QAQ1)
  malonyl-[ACP] + S-adenosyl-L-methionine = malonyl-[ACP] methyl ester + S-adenosyl-L-homocysteine [RHEA:17105]
Member: 8-amino-7-oxononanoate synthase (EC 2.3.1.47). Genes: EDD69_101248 (A0A4R1QT23)
  6-carboxyhexanoyl-[ACP] + L-alanine + H(+) = (8S)-8-amino-7-oxononanoate + holo-[ACP] + CO2 [RHEA:42288]
